Pantothenate and CoA biosynthesis - Nitratireductor rhodophyticola
KEGG pathway nrh00770
Organism: Nitratireductor rhodophyticola (Prokaryotes > Bacteria > Alphaproteobacteria > Nitratireductor)
Projected from a reference pathway through KEGG orthologs, so not all of it need apply to this organism.
Class: Metabolism > Metabolism of cofactors and vitamins

Coenzyme A biosynthesis, pantothenate => CoA (module M00120, complete in this genome)
Step 1: Pantothenate => D-4'-Phosphopantothenate. ATP + Pantothenate <=> ADP + D-4'-Phosphopantothenate (R03018, EC 2.7.1.33). Catalysed by type I pantothenate kinase: coaA (T8J41_06015).
Step 2: D-4'-Phosphopantothenate => (R)-4'-Phosphopantothenoyl-L-cysteine. CTP + D-4'-Phosphopantothenate + L-Cysteine <=> CMP + Diphosphate + (R)-4'-Phosphopantothenoyl-L-cysteine (R04231, EC 6.3.2.5). Catalysed by phosphopantothenoylcysteine decarboxylase / phosphopantothenate---cysteine ligase: coaBC (T8J41_05390).
Step 3: (R)-4'-Phosphopantothenoyl-L-cysteine => Pantetheine 4'-phosphate. (R)-4'-Phosphopantothenoyl-L-cysteine <=> Pantetheine 4'-phosphate + CO2 (R03269, EC 4.1.1.36). Catalysed by phosphopantothenoylcysteine decarboxylase / phosphopantothenate---cysteine ligase: coaBC.
Step 4: Pantetheine 4'-phosphate <=> Dephospho-CoA. ATP + Pantetheine 4'-phosphate <=> Diphosphate + Dephospho-CoA (R03035, EC 2.7.7.3). Catalysed by pantetheine-phosphate adenylyltransferase: coaD (T8J41_15595).
Step 5: Dephospho-CoA => CoA. ATP + Dephospho-CoA <=> ADP + CoA (R00130, EC 2.7.1.24). Catalysed by dephospho-CoA kinase: coaE (T8J41_06110).

Pyrimidine degradation, uracil => beta-alanine, thymine => 3-aminoisobutanoate (module M00046, complete in this genome)
Step 1: Uracil <=> 5,6-Dihydrouracil. 5,6-Dihydrouracil + NAD+ <=> Uracil + NADH + H+ (R00977, EC 1.3.1.1). Catalysed by dihydropyrimidine dehydrogenase (NAD+) subunit PreT: T8J41_12390; dihydropyrimidine dehydrogenase (NAD+) subunit PreA: preA (T8J41_12395).
Step 2: 5,6-Dihydrouracil => 3-Ureidopropionate. 5,6-Dihydrouracil + H2O <=> 3-Ureidopropionate (R02269, EC 3.5.2.2). Catalysed by dihydropyrimidinase: hydA (T8J41_12510).
Step 3: 3-Ureidopropionate => beta-Alanine. 3-Ureidopropionate + H2O <=> beta-Alanine + CO2 + Ammonia (R00905, EC 3.5.1.6). Catalysed by beta-ureidopropionase / N-carbamoyl-L-amino-acid hydrolase: T8J41_12515, T8J41_22330.
Step 4: New starting compound: Thymine => (R)-5,6-Dihydrothymine. (R)-5,6-Dihydrothymine + NAD+ <=> Thymine + NADH + H+ (R11026, EC 1.3.1.1). Catalysed by dihydropyrimidine dehydrogenase (NAD+) subunit PreT: T8J41_12390; dihydropyrimidine dehydrogenase (NAD+) subunit PreA: preA.
Step 5: (R)-5,6-Dihydrothymine => (R)-3-Ureidoisobutyrate. (R)-5,6-Dihydrothymine + H2O <=> (R)-3-Ureidoisobutyrate (R03055, EC 3.5.2.2). Catalysed by dihydropyrimidinase: hydA.
Step 6: (R)-3-Ureidoisobutyrate => (R)-3-Amino-2-methylpropanoate. (R)-3-Ureidoisobutyrate + H2O <=> (R)-3-Amino-2-methylpropanoate + CO2 + Ammonia (R04666, EC 3.5.1.6). Catalysed by beta-ureidopropionase / N-carbamoyl-L-amino-acid hydrolase: T8J41_12515, T8J41_22330.

Pantothenate biosynthesis, valine/L-aspartate => pantothenate (module M00119, partly present)
Step 1: L-Valine <=> 3-Methyl-2-oxobutanoic acid. L-Valine + 2-Oxoglutarate <=> 3-Methyl-2-oxobutanoic acid + L-Glutamate (R01214, EC 2.6.1.42). Catalysed by branched-chain amino acid aminotransferase: T8J41_11840, T8J41_18925.
Step 2: 3-Methyl-2-oxobutanoic acid => 2-Dehydropantoate. 5,10-Methylenetetrahydrofolate + 3-Methyl-2-oxobutanoic acid + H2O <=> Tetrahydrofolate + 2-Dehydropantoate (R01226, EC 2.1.2.11). Catalysed by 3-methyl-2-oxobutanoate hydroxymethyltransferase: panB (T8J41_00420).
Step 3: 2-Dehydropantoate <=> (R)-Pantoate. Reaction R02472. No gene is listed for this step.
Step 4: New starting compound: L-Aspartate => beta-Alanine. Reaction R00489. No gene is listed for this step.
Step 5: (R)-Pantoate + beta-Alanine => Pantothenate. ATP + (R)-Pantoate + beta-Alanine <=> AMP + Diphosphate + Pantothenate (R02473, EC 6.3.2.1). Catalysed by pantoate--beta-alanine ligase: panC (T8J41_00425).

Further reactions
3-Aminopropanal => beta-Alanine. 3-Aminopropanal + NAD+ + H2O <=> beta-Alanine + NADH + H+ (R00904, EC 1.2.1.3). Catalysed by aldehyde dehydrogenase (NAD+): T8J41_02170, T8J41_11165, T8J41_20040, T8J41_22240.
Pantetheine 4'-phosphate <=> Dephospho-CoA. Dephospho-CoA + H2O <=> Pantetheine 4'-phosphate + AMP (R03036, EC 3.6.1.9). Catalysed by nucleoside triphosphate diphosphatase: mazG (T8J41_16030).
CoA + Apo-[acyl-carrier protein] => Acyl-carrier protein + Adenosine 3',5'-bisphosphate. CoA + Apo-[acyl-carrier protein] <=> Adenosine 3',5'-bisphosphate + Acyl-carrier protein (R01625, EC 2.7.8.7, 2.7.8.-). Catalysed by holo-[acyl-carrier protein] synthase: acpS (T8J41_18365); 4'-phosphopantetheinyl transferase: T8J41_00355.
Pyruvate => (S)-2-Acetolactate. (S)-2-Acetolactate + CO2 <=> 2 Pyruvate (R00226, EC 2.2.1.6). Catalysed by acetolactate synthase I/II/III large subunit: T8J41_11115, T8J41_11255, T8J41_12585, T8J41_12995, T8J41_20035; acetolactate synthase I/III small subunit: ilvN (T8J41_13000).
(S)-2-Acetolactate => (R)-2,3-Dihydroxy-3-methylbutanoate. (R)-2,3-Dihydroxy-3-methylbutanoate + NADP+ <=> (S)-2-Acetolactate + NADPH + H+ (R04439, EC 1.1.1.86). Catalysed by ketol-acid reductoisomerase: ilvC (T8J41_13045).
(R)-2,3-Dihydroxy-3-methylbutanoate => 3-Methyl-2-oxobutanoic acid. (R)-2,3-Dihydroxy-3-methylbutanoate <=> 3-Methyl-2-oxobutanoic acid + H2O (R04441, EC 4.2.1.9). Catalysed by dihydroxy-acid dehydratase: ilvD (T8J41_08760), ilvD (T8J41_14130).
Pantetheine => Pantetheine 4'-phosphate. ATP + Pantetheine <=> ADP + Pantetheine 4'-phosphate (R02971, EC 2.7.1.33). Catalysed by type I pantothenate kinase: coaA.
N-((R)-Pantothenoyl)-L-cysteine => (R)-4'-Phosphopantothenoyl-L-cysteine. ATP + N-((R)-Pantothenoyl)-L-cysteine <=> ADP + (R)-4'-Phosphopantothenoyl-L-cysteine (R04391, EC 2.7.1.33). Catalysed by type I pantothenate kinase: coaA.

Modules complete in this genome
Valine/isoleucine biosynthesis, pyruvate => valine / 2-oxobutanoate => isoleucine (M00019)
Pyrimidine degradation, uracil => beta-alanine, thymine => 3-aminoisobutanoate (M00046)
Coenzyme A biosynthesis, pantothenate => CoA (M00120)
